Pathway: Non-homologous end-joining - Dromaius novaehollandiae (emu)
KEGG pathway dne03450
Organism: Dromaius novaehollandiae (emu) (Eukaryotes > Animals > Birds > Palaeognathae)
Genes are placed on KEGG's reference pathway by orthology. The organism may not use every step.
Class: Genetic Information Processing > Replication and repair

Genes:
* DNTT (112979750): DNA nucleotidylexotransferase [K00977; EC 2.7.7.31]
* POLL (112984808): DNA polymerase lambda isoform X1 [K03512; EC 2.7.7.7, 4.2.99.-]
* POLM (112995814): DNA-directed DNA/RNA polymerase mu [K03513; EC 2.7.7.7]
* FEN1 (112988673): flap endonuclease-1 [K04799; EC 3.1.-.-]
* PRKDC (112984824): DNA-dependent protein kinase catalytic subunit isoform X1 [K06642; EC 2.7.11.1]
* LIG4 (112984532): DNA ligase 4 [K10777; EC 6.5.1.1]
* MRE11 (112988563): double-strand break repair protein MRE11 [K10865]
* RAD50 (112994100): DNA repair protein RAD50 [K10866; EC 3.6.-.-]
* XRCC6 (112983917): ATP-dependent DNA helicase 2 subunit 1 [K10884]
* XRCC5 (112980520): ATP-dependent DNA helicase 2 subunit 2 [K10885]
* XRCC4 (112983650): DNA-repair protein XRCC4 [K10886]
* DCLRE1C (112994763): DNA cross-link repair 1C protein [K10887; EC 3.1.-.-]
* NHEJ1 (112980265): non-homologous end-joining factor 1 [K10980]
